Folate biosynthesis - Pseudoxanthomonas suwonensis 11-1
KEGG pathway psu00790
Organism: Pseudoxanthomonas suwonensis 11-1 (Prokaryotes > Bacteria > other Gammaproteobacteria > Pseudoxanthomonas)
Derived from the reference map by orthology, which does not show that the pathway is active here.
Class: Metabolism > Metabolism of cofactors and vitamins

## Tetrahydrofolate biosynthesis, GTP => THF (module M00126, complete in this genome)
Step 1: GTP => Formamidopyrimidine nucleoside triphosphate. GTP + H2O <=> Formamidopyrimidine nucleoside triphosphate (R00428, EC 3.5.4.16). Catalysed by GTP cyclohydrolase IA: Psesu_3027; GTP cyclohydrolase IB: Psesu_1213.
Step 2: Formamidopyrimidine nucleoside triphosphate => 2,5-Diaminopyrimidine nucleoside triphosphate. Formamidopyrimidine nucleoside triphosphate + H2O <=> 2,5-Diaminopyrimidine nucleoside triphosphate + Formate (R05046, EC 3.5.4.16). Catalysed by GTP cyclohydrolase IA: Psesu_3027; GTP cyclohydrolase IB: Psesu_1213.
Step 3: 2,5-Diaminopyrimidine nucleoside triphosphate <=> 2,5-Diamino-6-(5'-triphosphoryl-3',4'-trihydroxy-2'-oxopentyl)-amino-4-oxopyrimidine (R05048, EC 3.5.4.16). Catalysed by GTP cyclohydrolase IA: Psesu_3027; GTP cyclohydrolase IB: Psesu_1213.
Step 4: 2,5-Diamino-6-(5'-triphosphoryl-3',4'-trihydroxy-2'-oxopentyl)-amino-4-oxopyrimidine => 7,8-Dihydroneopterin 3'-triphosphate. 7,8-Dihydroneopterin 3'-triphosphate + H2O <=> 2,5-Diamino-6-(5'-triphosphoryl-3',4'-trihydroxy-2'-oxopentyl)-amino-4-oxopyrimidine (R04639, EC 3.5.4.16). Catalysed by GTP cyclohydrolase IA: Psesu_3027; GTP cyclohydrolase IB: Psesu_1213.
Step 5: 7,8-Dihydroneopterin 3'-triphosphate => Dihydroneopterin phosphate. Reaction R04638. No gene is listed for this step.
Step 6: Dihydroneopterin phosphate => 7,8-Dihydroneopterin. Reaction R04621. No gene is listed for this step.
- Alternative to steps 5-6: 7,8-Dihydroneopterin 3'-triphosphate => 7,8-Dihydroneopterin. 7,8-Dihydroneopterin 3'-triphosphate + 3 H2O <=> 7,8-Dihydroneopterin + 3 Orthophosphate (R04620, EC 3.1.3.1). Catalysed by alkaline phosphatase: Psesu_0781; alkaline phosphatase D: Psesu_1601.
Step 7: 7,8-Dihydroneopterin => 6-(Hydroxymethyl)-7,8-dihydropterin. 7,8-Dihydroneopterin <=> Glycolaldehyde + 6-(Hydroxymethyl)-7,8-dihydropterin (R03504, EC 4.1.2.25). Catalysed by 7,8-dihydroneopterin aldolase/epimerase/oxygenase: Psesu_0196.
Step 8: 6-(Hydroxymethyl)-7,8-dihydropterin => 6-Hydroxymethyl-7,8-dihydropterin diphosphate. ATP + 6-(Hydroxymethyl)-7,8-dihydropterin <=> AMP + 6-Hydroxymethyl-7,8-dihydropterin diphosphate (R03503, EC 2.7.6.3). Catalysed by 2-amino-4-hydroxy-6-hydroxymethyldihydropteridine diphosphokinase: Psesu_0201, Psesu_1050.
Step 9: From the product of step 7: 6-(Hydroxymethyl)-7,8-dihydropterin => Dihydropteroate. 6-(Hydroxymethyl)-7,8-dihydropterin + 4-Aminobenzoate <=> Dihydropteroate + H2O (R03066, EC 2.5.1.15). Catalysed by dihydropteroate synthase: Psesu_0802.
Step 10: From the product of step 8: 6-Hydroxymethyl-7,8-dihydropterin diphosphate => Dihydropteroate. 6-Hydroxymethyl-7,8-dihydropterin diphosphate + 4-Aminobenzoate <=> Diphosphate + Dihydropteroate (R03067, EC 2.5.1.15). Catalysed by dihydropteroate synthase: Psesu_0802.
Step 11: Dihydropteroate => Dihydrofolate. ATP + Dihydropteroate + L-Glutamate <=> ADP + Orthophosphate + Dihydrofolate (R02237, EC 6.3.2.12, 6.3.2.17). Catalysed by dihydrofolate synthase / folylpolyglutamate synthase: Psesu_2261.
Step 12: Dihydrofolate <=> Tetrahydrofolate. Tetrahydrofolate + NAD+ <=> Dihydrofolate + NADH + H+ (R00936, EC 1.5.1.3). Catalysed by dihydrofolate reductase: Psesu_0549. Alternatively: Tetrahydrofolate + NADP+ <=> Dihydrofolate + NADPH + H+ (R00939, EC 1.5.1.3). Catalysed by dihydrofolate reductase: Psesu_0549.

## PreQ1 biosynthesis, GTP => 7-Aminomethyl-7-deazaguanine (module M00988, complete in this genome)
Step 1: GTP => Formamidopyrimidine nucleoside triphosphate. Reaction R00428 (Psesu_3027, Psesu_1213), as in step 1 of module M00126.
Step 2: Formamidopyrimidine nucleoside triphosphate => 2,5-Diaminopyrimidine nucleoside triphosphate. Reaction R05046 (Psesu_3027, Psesu_1213), as in step 2 of module M00126.
Step 3: 2,5-Diaminopyrimidine nucleoside triphosphate => 2,5-Diamino-6-(5'-triphosphoryl-3',4'-trihydroxy-2'-oxopentyl)-amino-4-oxopyrimidine. Reaction R05048 (Psesu_3027, Psesu_1213), as in step 3 of module M00126.
Step 4: 2,5-Diamino-6-(5'-triphosphoryl-3',4'-trihydroxy-2'-oxopentyl)-amino-4-oxopyrimidine => 7,8-Dihydroneopterin 3'-triphosphate. Reaction R04639 (Psesu_3027, Psesu_1213), as in step 4 of module M00126.
Step 5: 7,8-Dihydroneopterin 3'-triphosphate => 6-Carboxy-5,6,7,8-tetrahydropterin. 7,8-Dihydroneopterin 3'-triphosphate + H2O <=> 6-Carboxy-5,6,7,8-tetrahydropterin + Acetaldehyde + Triphosphate (R09959, EC 4.1.2.50). Catalysed by 6-pyruvoyltetrahydropterin/6-carboxytetrahydropterin synthase: Psesu_2471.
Step 6: 6-Carboxy-5,6,7,8-tetrahydropterin => 7-Carboxy-7-carbaguanine. 6-Carboxy-5,6,7,8-tetrahydropterin <=> 7-Carboxy-7-carbaguanine + Ammonia (R10002, EC 4.3.99.3). Catalysed by 7-carboxy-7-deazaguanine synthase: Psesu_0677.
Step 7: 7-Carboxy-7-carbaguanine => 7-Cyano-7-carbaguanine. 2 ATP + Ammonia + 7-Carboxy-7-carbaguanine <=> 2 AMP + 2 Diphosphate + 7-Cyano-7-carbaguanine (R09978, EC 6.3.4.20). Catalysed by 7-cyano-7-deazaguanine synthase: Psesu_0678.
Step 8: 7-Cyano-7-carbaguanine => 7-Aminomethyl-7-carbaguanine. 7-Aminomethyl-7-carbaguanine + 2 NADP+ <=> 7-Cyano-7-carbaguanine + 2 NADPH + 2 H+ (R07605, EC 1.7.1.13). Catalysed by 7-cyano-7-deazaguanine reductase: Psesu_0048.

## Molybdenum cofactor biosynthesis, GTP => molybdenum cofactor (module M00880, complete in this genome)
Step 1: GTP => (8S)-3',8-Cyclo-7,8-dihydroguanosine 5'-triphosphate. GTP + S-Adenosyl-L-methionine + Reduced acceptor <=> (8S)-3',8-Cyclo-7,8-dihydroguanosine 5'-triphosphate + 5'-Deoxyadenosine + L-Methionine + Acceptor (R09394, EC 4.1.99.22). Catalysed by GTP 3',8-cyclase: Psesu_2024.
Step 2: (8S)-3',8-Cyclo-7,8-dihydroguanosine 5'-triphosphate => Precursor Z. (8S)-3',8-Cyclo-7,8-dihydroguanosine 5'-triphosphate + H2O <=> Precursor Z + Diphosphate (R11372, EC 4.6.1.17). Catalysed by cyclic pyranopterin monophosphate synthase: Psesu_2023.
Step 3: Precursor Z => Molybdopterin. Precursor Z + 2 Thiocarboxy-[sulfur-carrier protein] <=> Molybdopterin + 2 Sulfur-carrier protein (R09395, EC 2.8.1.12). Catalysed by molybdopterin synthase catalytic subunit: Psesu_2021.
Step 4: Molybdopterin => Adenylated molybdopterin. ATP + Molybdopterin <=> Diphosphate + Adenylated molybdopterin (R09726, EC 2.7.7.75). Catalysed by molybdopterin adenylyltransferase: Psesu_2359.
Step 5: Adenylated molybdopterin => Molybdoenzyme molybdenum cofactor. Adenylated molybdopterin + Molybdate <=> Molybdoenzyme molybdenum cofactor + AMP + H2O (R09735, EC 2.10.1.1). Catalysed by molybdopterin molybdotransferase: Psesu_1402.

## Further reactions
- GTP => 2,5-Diamino-6-(5-phospho-D-ribosylamino)pyrimidin-4(3H)-one. GTP + 4 H2O <=> Formate + 2,5-Diamino-6-(5-phospho-D-ribosylamino)pyrimidin-4(3H)-one + 2 Orthophosphate (R00425, EC 3.5.4.25). Catalysed by 3,4-dihydroxy 2-butanone 4-phosphate synthase / GTP cyclohydrolase II: Psesu_0622.
- 7,8-Dihydroneopterin 3'-triphosphate => 6-Pyruvoyltetrahydropterin. 7,8-Dihydroneopterin 3'-triphosphate <=> 6-Pyruvoyltetrahydropterin + Triphosphate (R04286, EC 4.2.3.12). Catalysed by 6-pyruvoyltetrahydropterin/6-carboxytetrahydropterin synthase: Psesu_2471.
- 7,8-Dihydroneopterin => 7,8-Dihydroxanthopterin. 7,8-Dihydroneopterin + Oxygen <=> 7,8-Dihydroxanthopterin + Formate + Glycolaldehyde (R11037, EC 1.13.11.81). Catalysed by 7,8-dihydroneopterin aldolase/epimerase/oxygenase: Psesu_0196.
- 7,8-Dihydroneopterin <=> 7,8-Dihydromonapterin (R11073, EC 5.1.99.8). Catalysed by 7,8-dihydroneopterin aldolase/epimerase/oxygenase: Psesu_0196.
- Dihydrofolate <=> Folate. Dihydrofolate + NAD+ <=> Folate + NADH + H+ (R02235, EC 1.5.1.3). Catalysed by dihydrofolate reductase: Psesu_0549.
- Folate => Tetrahydrofolate. Tetrahydrofolate + 2 NAD+ <=> Folate + 2 NADH + 2 H+ (R00937, EC 1.5.1.3). Catalysed by dihydrofolate reductase: Psesu_0549.
- Tetrahydrofolate <=> THF-L-glutamate. ATP + Tetrahydrofolate + L-Glutamate <=> ADP + Orthophosphate + THF-L-glutamate (R00942, EC 6.3.2.17). Catalysed by dihydrofolate synthase / folylpolyglutamate synthase: Psesu_2261.
- Folate => Tetrahydrofolate. Tetrahydrofolate + 2 NADP+ <=> Folate + 2 NADPH + 2 H+ (R00940, EC 1.5.1.3). Catalysed by dihydrofolate reductase: Psesu_0549.
- Dihydrofolate <=> Folate. Dihydrofolate + NADP+ <=> Folate + NADPH + H+ (R02236, EC 1.5.1.3). Catalysed by dihydrofolate reductase: Psesu_0549.
- Tetrahydrobiopterin => 4a-Hydroxytetrahydrobiopterin. L-Phenylalanine + Tetrahydrobiopterin + Oxygen <=> L-Tyrosine + 4a-Hydroxytetrahydrobiopterin (R07211, EC 1.14.16.1). Catalysed by phenylalanine-4-hydroxylase: Psesu_0042.
- 4a-Hydroxytetrahydrobiopterin => Dihydrobiopterin. 4a-Hydroxytetrahydrobiopterin <=> Dihydrobiopterin + H2O (R04734, EC 4.2.1.96). Catalysed by 4a-hydroxytetrahydrobiopterin dehydratase: Psesu_1707.
- 7,8-Dihydrobiopterin => Tetrahydrobiopterin. Tetrahydrobiopterin + NADP+ <=> 7,8-Dihydrobiopterin + NADPH + H+ (R11765, EC 1.5.1.3, 1.5.1.33). Catalysed by dihydrofolate reductase: Psesu_0549; pteridine reductase: Psesu_0202.
- Molybdoenzyme molybdenum cofactor => Guanylyl molybdenum cofactor. Molybdoenzyme molybdenum cofactor + GTP <=> Guanylyl molybdenum cofactor + Diphosphate (R11581, EC 2.7.7.77). Catalysed by molybdenum cofactor guanylyltransferase: Psesu_1401.
- Biopterin => Tetrahydrobiopterin. Tetrahydrobiopterin + 2 NADP+ <=> Biopterin + 2 NADPH + 2 H+ (R01812, EC 1.5.1.33). Catalysed by pteridine reductase: Psesu_0202.
- Biopterin => 7,8-Dihydrobiopterin. 7,8-Dihydrobiopterin + NADP+ <=> Biopterin + NADPH + H+ (R12644, EC 1.5.1.33). Catalysed by pteridine reductase: Psesu_0202.
- Chorismate => 4-Amino-4-deoxychorismate. Chorismate + 2 L-Glutamine + H2O <=> 4-Amino-4-deoxychorismate + 2 L-Glutamate + Ammonia (R12939, EC 2.6.1.123). Catalysed by 4-amino-4-deoxychorismate synthase (2-amino-4-deoxychorismate-forming) component I: Psesu_2000.
- THF-polyglutamate <=> THF-polyglutamate. ATP + THF-polyglutamate(n) + L-Glutamate <=> ADP + Orthophosphate + THF-polyglutamate(n+1) (R04241, EC 6.3.2.17). Catalysed by dihydrofolate synthase / folylpolyglutamate synthase: Psesu_2261.

## Modules complete in this genome
- Tetrahydrofolate biosynthesis, GTP => THF (M00126)
- Molybdenum cofactor biosynthesis, GTP => molybdenum cofactor (M00880)
- PreQ1 biosynthesis, GTP => 7-Aminomethyl-7-deazaguanine (M00988)
